# Multi-process regulation > phosphatidylinositol and inositol phosphate system > degradation > inositol-polyphosphate 1-phosphatase (SAL)

Organism: Citrus clementina
Source: MapMan bin assignment (PLAZA 5.0)

Genes assigned to this bin (1):
- LOC18041634 (SAL1 phosphatase)

Identifier: 27.5.2.3
Parent bin: Multi-process regulation > phosphatidylinositol and inositol phosphate system > degradation
